Pathway: Homologous recombination - Rickettsia asiatica
KEGG pathway ras03440
Organism: Rickettsia asiatica (Prokaryotes > Bacteria > Alphaproteobacteria > Rickettsia)
The steps and any description are KEGG's general ones. This genome's genes are matched to them by orthology.
Class: Genetic Information Processing > Replication and repair

Genes:
- RAS_05360: single-stranded-DNA-specific exonuclease RecJ [K07462; EC 3.1.-.-]
- ssb (RAS_14390): single-stranded DNA-binding protein [K03111]
- recF (RAS_00480): DNA replication and repair protein RecF [K03629]
- RAS_09350: hypothetical protein [K03584]
- recR (RAS_06510): recombination protein RecR [K06187]
- recA (RAS_13200): protein RecA [K03553]
- ruvA (RAS_07290): Holliday junction ATP-dependent DNA helicase RuvA [K03550]
- ruvB (RAS_07270): Holliday junction ATP-dependent DNA helicase RuvB [K03551; EC 5.6.2.4]
- ruvC (RAS_00890): crossover junction endodeoxyribonuclease RuvC [K01159; EC 3.1.21.10]
- RAS_10190: ATP-dependent DNA helicase RecG [K03655; EC 5.6.2.4]
- dnaE (RAS_13440): DNA polymerase III subunit alpha [K02337; EC 2.7.7.7]
- dnaN (RAS_06750): DNA polymerase III subunit beta [K02338; EC 2.7.7.7]
- RAS_14820: hypothetical protein [K02343; EC 2.7.7.7]
- RAS_03040: hypothetical protein [K02340; EC 2.7.7.7]
- RAS_02820: DNA polymerase III subunit delta' [K02341; EC 2.7.7.7]
- dnaQ (RAS_12940): DNA polymerase III subunit epsilon [K02342; EC 2.7.7.7]
- RAS_14920: hypothetical protein [K02339; EC 2.7.7.7]
- priA (RAS_09190): primosomal protein N' [K04066; EC 5.6.2.4]
